# Photosynthesis > photophosphorylation > linear electron flow > ferredoxin electron carrier activities > ferredoxin (FdC) targeted to non-NADP reduction

Organism: Chenopodium quinoa
Source: MapMan bin assignment (MapMan store resource 546)

Genes assigned to this bin (3):
- aur62007269-ra
- aur62018730-ra
- aur62033635-ra

Identifier: 1.1.5.1.2
Parent bin: Photosynthesis > photophosphorylation > linear electron flow > ferredoxin electron carrier activities
